Regulon: Bradi2g48990 targets
Species: Brachypodium distachyon
Database: PlantRegMap
Method: promoter motif matches that lie in conserved elements or pass the FunTFBS conservation filter

Targets with a functional binding site (FunTFBS) (36):
Bradi1g68520, Bradi2g17932, Bradi1g05983, Bradi1g22863, Bradi2g19230, Bradi1g64850, Bradi4g04725, Bradi2g60980, Bradi1g05560, Bradi2g61030, Bradi4g03867, Bradi1g19870, Bradi1g26170, Bradi5g18680, Bradi3g09430, Bradi1g64120, Bradi2g49160, Bradi2g16660, Bradi2g13265, Bradi1g76321, Bradi5g16315, Bradi3g19005, Bradi3g30075, Bradi3g30080, Bradi1g05550,
Bradi1g19702, Bradi1g19710, Bradi3g39630, Bradi1g19860, Bradi1g30130, Bradi1g68516, Bradi1g10540, Bradi2g17899, Bradi4g36936, Bradi1g04800, Bradi1g05980

Targets with a motif in a conserved element (70):
Bradi5g26060, Bradi3g21690, Bradi1g64050, Bradi1g76617, Bradi3g56370, Bradi5g08537, Bradi1g01480, Bradi2g56920, Bradi5g07780, Bradi1g55250, Bradi1g53830, Bradi3g39350, Bradi1g76010, Bradi1g27757, Bradi2g57867, Bradi1g71540, Bradi4g04220, Bradi2g18431, Bradi1g13180, Bradi2g35860, Bradi1g37080, Bradi1g60620, Bradi5g03989, Bradi2g02310, Bradi3g36000,
Bradi2g15410, Bradi3g54690, Bradi1g47580, Bradi2g22222, Bradi1g56520, Bradi2g50270, Bradi5g14110, Bradi1g57060, Bradi2g28091, Bradi3g42130, Bradi2g19040, Bradi2g29960, Bradi3g02795, Bradi2g11980, Bradi3g38220, Bradi1g34647, Bradi4g03360, Bradi2g52680, Bradi1g08670, Bradi1g05580, Bradi4g32690, Bradi5g19260, Bradi3g50100, Bradi4g35780, Bradi2g54670,
Bradi3g38770, Bradi3g55385, Bradi2g05374, Bradi2g50300, Bradi1g00200, Bradi1g08760, Bradi3g28820, Bradi2g58120, Bradi1g56510, Bradi3g50110, Bradi2g11990, Bradi2g56960, Bradi1g14845, Bradi1g09240, Bradi2g49860, Bradi1g60680, Bradi1g66590, Bradi2g55250, Bradi2g26200, Bradi2g09070
